Ribosome 30S subunit in Tritonibacter mobilis F1926

Genome GCF_000376545.2 (Alphaproteobacteria); 21 of 21 orthologous groups present.

- RpsA, Ribosomal protein S1 (COG0539): K529_RS18115 (WP_005610009.1, 558 aa)
- RpsB, Ribosomal protein S2 (COG0052): K529_RS07320 (WP_005615477.1, 256 aa)
- RpsC, Ribosomal protein S3 (COG0092): K529_RS00995 (WP_005621904.1, 239 aa)
- RpsD, Ribosomal protein S4 or related protein (COG0522): K529_RS03350 (WP_005641099.1, 206 aa)
- RpsE, Ribosomal protein S5 (COG0098): K529_RS01080 (WP_005621831.1, 187 aa)
- RpsF, Ribosomal protein S6 (COG0360): K529_RS08165 (WP_005608637.1, 117 aa)
- RpsG, Ribosomal protein S7 (COG0049): K529_RS00915 (WP_005621089.1, 156 aa)
- RpsH, Ribosomal protein S8 (COG0096): K529_RS01065 (WP_005621841.1, 130 aa)
- RpsI, Ribosomal protein S9 (COG0103): K529_RS06645 (WP_005611659.1, 161 aa)
- RpsJ, Ribosomal protein S10 (COG0051): K529_RS00950 (WP_005621947.1, 104 aa)
- RpsK, Ribosomal protein S11 (COG0100): K529_RS01125 (WP_005621807.1, 129 aa)
- RpsL, Ribosomal protein S12 (COG0048): K529_RS00910 (WP_005621086.1, 123 aa)
- RpsM, Ribosomal protein S13 (COG0099): K529_RS01120 (WP_005621809.1, 122 aa)
- RpsN, Ribosomal protein S14 (COG0199): K529_RS01060 (WP_005621844.1, 101 aa)
- RpsO, Ribosomal protein S15P/S13E (COG0184): K529_RS00470 (WP_005607207.1, 89 aa)
- RpsP, Ribosomal protein S16 (COG0228): K529_RS12540 (WP_005618216.1, 119 aa)
- RpsQ, Ribosomal protein S17 (COG0186): K529_RS01040 (WP_005621877.1, 76 aa)
- RpsR, Ribosomal protein S18 (COG0238): K529_RS08170 (WP_005608650.1, 75 aa)
- RpsS, Ribosomal protein S19 (COG0185): K529_RS00985 (WP_005621910.1, 92 aa)
- RpsT, Ribosomal protein S20 (COG0268): K529_RS15435 (WP_005608828.1, 87 aa)
- RpsU, Ribosomal protein S21 (COG0828): K529_RS12075 (WP_005614280.1, 68 aa)
